Pathway: ABC transporters - Brevundimonas naejangsanensis
KEGG pathway bne02010
Organism: Brevundimonas naejangsanensis (Prokaryotes > Bacteria > Alphaproteobacteria > Brevundimonas)
The steps and any description are KEGG's general ones. This genome's genes are matched to them by orthology.
Class: Environmental Information Processing > Membrane transport

Interactions and regulation (reference wiring, genes placed by orthology)
- Key: -> activation, -| inhibition, => induced expression, =| repressed expression, --- binding, -+- dissociation, ..> indirect effect, -/- lost interaction, ... state change.
- Orthophosphate is linked to the complex of DA69_08515 [pstB] + DA69_08520 [pstA] + DA69_08525 [pstC] + DA69_13900 [pstS] (relation type not given)
- Orthophosphoric monoester is linked to the complex of DA69_13885 [phnC] + DA69_13895 [phnE] + DA69_13890 [phnD] (relation type not given)
- Capsular polysaccharide is linked to the complex of DA69_00130 [kpsM] + DA69_00120 [kpsT] + DA69_00125 [kpsE] (relation type not given)
- L-Amino acid is linked to DA69_05375 [aapJ] (relation type not given)
- Lipoprotein is linked to the complex of DA69_05575 [lolD]/DA69_03885 [lolD] + DA69_05570 [lolC_E_F]/DA69_03880 [lolC_E_F] (relation type not given)
- Lipopolysaccharide is linked to the complex of DA69_00190 [lptB] + DA69_06735 [lptG] + DA69_06730 [lptF] (relation type not given)
- Heme is linked to the complex of DA69_12050 [ccmA] + DA69_12045 [ccmB] + DA69_12485 [ccmC] (relation type not given)
- D-Methionine is linked to the complex of DA69_05140 [metN] + DA69_05145 [metI] + DA69_05150 [metQ] (relation type not given)
- Phospholipid is linked to the complex of DA69_08245 [mlaF] + DA69_08250 [mlaE] + DA69_08240 [mlaD] (relation type not given)

Genes
- DA69_08240: ABC transporter substrate-binding protein [K02067]
- DA69_08250: ABC transporter permease [K02066]
- DA69_08245: ABC transporter ATP-binding protein [K02065]
- DA69_13900: phosphate ABC transporter substrate-binding protein [K02040]
- DA69_08525: phosphate ABC transporter permease subunit PstC [K02037]
- DA69_08520: phosphate ABC transporter, permease protein PstA [K02038]
- DA69_08515: phosphate ABC transporter ATP-binding protein [K02036; EC 7.3.2.1]
- DA69_13890: phosphonate ABC transporter substrate-binding protein [K02044]
- DA69_13895: phosphonate ABC transporter, permease protein PhnE [K02042]
- DA69_13885: phosphonate ABC transporter ATP-binding protein [K02041; EC 7.3.2.2]
- DA69_05375: amino acid ABC transporter substrate-binding protein [K09969]
- DA69_05150: methionine ABC transporter substrate-binding protein [K02073]
- DA69_05145: metal ABC transporter permease [K02072]
- DA69_05140: methionine ABC transporter ATP-binding protein [K02071]
- DA69_00125: chain-length determining protein [K10107]
- DA69_00130: ABC transporter [K09688]
- DA69_00120: ATP-binding protein [K09689; EC 7.6.2.12]
- DA69_05570: permease [K09808]
- DA69_03880: multidrug ABC transporter substrate-binding protein [K09808]
- DA69_05575: ABC transporter ATP-binding protein [K09810; EC 7.6.2.-]
- DA69_03885: ABC transporter [K09810; EC 7.6.2.-]
- DA69_12490: heme exporter protein CcmD [K02196]
- DA69_12485: heme transporter HemC [K02195]
- DA69_12045: heme exporter protein CcmB [K02194]
- DA69_12050: heme ABC exporter, ATP-binding protein CcmA [K02193; EC 7.6.2.5]
- DA69_06730: permease [K07091]
- DA69_06735: LPS export ABC transporter permease LptG [K11720]
- DA69_00190: LPS export ABC transporter ATP-binding protein [K06861; EC 7.5.2.5]
- DA69_13610: cell division protein [K09811]
- DA69_13605: cell division ATP-binding protein FtsE [K09812]
- DA69_08760: ABC transporter ATP-binding protein [K11085; EC 7.5.2.6]
- DA69_04745: metal ABC transporter permease [K24821]
- DA69_07730: ABC transporter ATP-binding protein [K16012]
- DA69_07725: thiol reductant ABC exporter subunit CydD [K16013]
